Pathway: DNA replication - Streptomyces nodosus
KEGG pathway snq03030
Organism: Streptomyces nodosus (Prokaryotes > Bacteria > Actinomycetota > Streptomyces)
Projected from a reference pathway through KEGG orthologs, so not all of it need apply to this organism.
Only part of this genome's gene assignments is listed here.
Class: Genetic Information Processing > Replication and repair

A complex network of interacting proteins and enzymes is required for DNA replication. Generally, DNA replication follows a multistep enzymatic pathway. At the DNA replication fork, a DNA helicase (DnaB or MCM complex) precedes the DNA synthetic machinery and unwinds the duplex parental DNA in cooperation with the SSB or RPA. On the leading strand, replication occurs continuously in a 5 to 3 direction, whereas on the lagging strand, DNA replication occurs discontinuously by synthesis and joining of short Okazaki fragments. In prokaryotes, the leading strand replication apparatus consists of a DNA polymerase (pol III core), a sliding clamp (beta), and a clamp loader (gamma delta complex). The DNA primase (DnaG) is needed to form RNA primers. Normally, during replication of the lagging-strand DNA template, an RNA primer is removed either by an RNase H or by the 5 to 3 exonuclease activity of DNA pol I, and the DNA ligase joins the Okazaki fragments. In eukaryotes, three DNA polymerases (alpha, delta, and epsilon) have been identified. DNA primase forms a permanent complex with DNA polymerase alpha. PCNA and RFC function as a clamp and a clamp loader. FEN 1 and RNase H1 remove the RNA from the Okazaki fragments and DNA ligase I joins the DNA.

## Genes
- ligA (CP978_23605): DNA ligase (NAD+) [K01972; EC 6.5.1.2]
- dnaB (CP978_17270): replicative DNA helicase [K02314; EC 5.6.2.3]
- CP978_11620: DNA primase [K02316; EC 2.7.7.101]
- polA (CP978_09665): DNA polymerase I [K02335; EC 2.7.7.7]
- holA (CP978_11980): DNA polymerase III subunit delta [K02340; EC 2.7.7.7]
- CP978_11035: bifunctional RNase H/acid phosphatase [K22316; EC 3.1.26.4, 3.1.3.73]
